Protein lipoylation via endogenous pathway in Catellatospora chokoriensis

Class: Protein modification. Proteins placed by automatic annotation (unreviewed entries).

Sub-pathway: protein N(6)-(lipoyl)lysine from octanoyl-[acyl-carrier-protein]
Step 1 of 2: lipoyl(octanoyl) transferase (EC 2.3.1.181). Genes: lipB (Cch02nite_04820, A0A8J3JUH2)
  octanoyl-[ACP] + L-lysyl-[protein] = N(6)-octanoyl-L-lysyl-[protein] + holo-[ACP] + H(+) [RHEA:17665]
Step 2 of 2: lipoyl synthase (EC 2.8.1.8). Genes: lipA (Cch02nite_04860, A0A8J3NNC6)
  [[Fe-S] cluster scaffold protein carrying a second [4Fe-4S](2+) cluster] + N(6)-octanoyl-L-lysyl-[protein] + 2 oxidized [2Fe-2S]-[ferredoxin] + 2 S-adenosyl-L-methionine + 4 H(+) = [[Fe-S] cluster scaffold protein] + N(6)-[(R)-dihydrolipoyl]-L-lysyl-[protein] + 4 Fe(3+) + 2 hydrogen sulfide + 2 5'-deoxyadenosine + 2 L-methionine + 2 reduced [2Fe-2S]-[ferredoxin] [RHEA:16585]
